Purine nucleoside salvage in Micromonospora parathelypteridis

Class: Purine metabolism. Proteins placed by automatic annotation (unreviewed entries).

Member: purine-nucleoside phosphorylase (EC 2.4.2.1). Genes: HNR20_003760 (A0A840VRE1)
  a purine D-ribonucleoside + phosphate = a purine nucleobase + alpha-D-ribose 1-phosphate [RHEA:19805]
